Carbohydrate-active enzymes of one genome, by CAZy family (locus or protein name [GenBank protein]).
Glycoside Hydrolases (GH) in 172 proteins; GlycosylTransferases (GT) in 87 proteins; Polysaccharide Lyases (PL) in 18 proteins; Carbohydrate Esterases (CE) in 20 proteins; Auxiliary Activitys (AA) in 4 proteins; Carbohydrate-Binding Modules (CBM) in 69 proteins

GH1 (3): V8690_13650 [WWT95420.1]; V8690_15300 [WWT95698.1]; V8690_40595 [WWT99976.1]
GH2 (3): V8690_39755 [WWT99833.1]; V8690_33125 [WWT98733.1]; V8690_34060 [WWT98894.1]
GH2+CBMnc+GH2 (1): V8690_35500 [WWT99122.1]
GH3 (7): V8690_31275 [WWT98422.1]; V8690_34990 [WWU00498.1]; V8690_33330 (fragment) [WWU00476.1]; V8690_15050 [WWT95655.1]; V8690_33315 [WWU00475.1]; V8690_28735 [WWT97992.1]; V8690_16115 [WWT95835.1]
GH4 (1): V8690_36805 [WWT99342.1]
GH5 (2): V8690_39965 [WWT99868.1]; V8690_01855 [WWT93392.1]
GH5+CBM2 (2): V8690_18650 [WWT96274.1]; V8690_03705 [WWT93694.1]
GH6 (1): V8690_06640 [WWU00224.1]
GH10 (1): V8690_06160 [WWT94126.1]
GH10+CBM13 (1): V8690_04590 [WWT93846.1]
GH12 (1): V8690_31310 [WWT98429.1]
GH13 (10): V8690_33610 (TreY) [WWT98818.1]; V8690_30030 [WWT98212.1]; V8690_30025 (TreS) [WWT98211.1]; V8690_41435 (fragment) [WWU00124.1]; V8690_01070 [WWT93260.1]; V8690_09590 [WWT94714.1]; V8690_34380 [WWT98944.1]; V8690_21845 [WWT96816.1]; V8690_01075 (TreS) [WWT93261.1]; V8690_11345 [WWT95030.1]
GH15 (5): V8690_21265 [WWT96718.1]; V8690_38010 [WWT99540.1]; V8690_08520 [WWT94535.1]; V8690_08895 [WWT94602.1]; V8690_03500 [WWT93658.1]
GH16 (1): V8690_22160 [WWT96873.1]
GH16+CBM6 (1): V8690_36705 [WWT99328.1]
GH18 (1): V8690_25510 [WWT97435.1]
GH20 (3): V8690_15220 [WWT95685.1]; V8690_15990 [WWT95813.1]; V8690_26985 [WWU00411.1]
GH23 (1): V8690_19620 [WWT96447.1]
GH25 (2): V8690_08970 [WWT94615.1]; V8690_30150 [WWT98231.1]
GH26 (1): V8690_25690 [WWT97466.1]
GH27+CBM13 (2): V8690_37140 [WWT99396.1]; V8690_16695 [WWT95937.1]
GH28 (2): V8690_37095 [WWT99387.1]; V8690_33890 [WWT98866.1]
GH29 (1): V8690_36815 [WWT99344.1]
GH30 (2): V8690_11320 [WWT95026.1]; V8690_15570 [WWT95737.1]
GH30+CBM13 (2): V8690_40635 [WWT99982.1]; V8690_22075 [WWT96860.1]
GH30+CBM32+CBM32 (1): V8690_35000 [WWT99044.1]
GH31 (4): V8690_37070 [WWT99382.1]; V8690_06315 [WWT94152.1]; V8690_31320 [WWT98431.1]; V8690_16105 (YicI) [WWT95833.1]
GH32 (6): V8690_35240 [WWT99078.1]; V8690_34995 [WWT99043.1]; V8690_35290 (fragment) [WWT99087.1]; V8690_00925 [WWT93237.1]; V8690_18630 [WWT96271.1]; V8690_32505 [WWT98631.1]
GH32+CBM38 (1): V8690_34960 [WWT99039.1]
GH32+CBM38+GH32 (1): V8690_32475 [WWT98625.1]
GH33 (3): V8690_13610 [WWT95413.1]; V8690_36180 [WWT99233.1]; V8690_11545 [WWT95065.1]
GH35 (3): V8690_12920 [WWT95299.1]; V8690_02320 [WWU00175.1]; V8690_02315 [WWT93465.1]
GH36 (4): V8690_15305 (fragment) [WWT95699.1]; V8690_03715 [WWT93696.1]; V8690_35440 [WWT99115.1]; V8690_37635 [WWT99479.1]
GH38 (2): V8690_33355 [WWT98776.1]; V8690_36810 [WWT99343.1]
GH42 (4): V8690_33400 [WWT98783.1]; V8690_02260 [WWT93454.1]; V8690_31300 [WWT98427.1]; V8690_33020 [WWT98717.1]
GH43 (4): V8690_37760 (fragment) [WWU00543.1]; V8690_33975 [WWT98881.1]; V8690_12935 [WWT95302.1]; V8690_12890 [WWT95294.1]
GH43+CBM13 (3): V8690_34345 [WWT98938.1]; V8690_12885 [WWT95293.1]; V8690_33980 [WWU00485.1]
GH43+CBM42 (4): V8690_37180 [WWT99402.1]; V8690_34340 [WWU00489.1]; V8690_38900 [WWT99694.1]; V8690_21880 [WWT96823.1]
GH43+CBM91 (4): V8690_09195 [WWT94654.1]; V8690_33845 [WWT98857.1]; V8690_06180 [WWT94129.1]; V8690_02385 [WWT93473.1]
GH43+GH43 (2): V8690_09150 [WWT94645.1]; V8690_03015 [WWT93571.1]
GH46 (1): V8690_10255 [WWT94832.1]
GH51 (4): V8690_37110 [WWT99390.1]; V8690_07470 [WWT94354.1]; V8690_37090 [WWT99386.1]; V8690_12930 [WWT95301.1]
GH53 (1): V8690_02485 [WWT93487.1]
GH59 (1): V8690_22580 [WWT96947.1]
GH63 (2): V8690_14075 [WWT95496.1]; V8690_13455 [WWT95387.1]
GH64 (1): V8690_00440 [WWT93155.1]
GH65 (1): V8690_40295 [WWT99925.1]
GH74 (1): V8690_31295 [WWT98426.1]
GH74+CBM2 (1): V8690_36135 [WWT99224.1]
GH75 (1): V8690_02080 [WWT93427.1]
GH77 (1): V8690_14540 (MalQ) [WWT95574.1]
GH84 (1): V8690_33370 [WWT98778.1]
GH84+CBM32 (1): V8690_14550 [WWT95576.1]
GH95 (1): V8690_31305 [WWT98428.1]
GH97 (1): V8690_21995 [WWT96844.1]
GH105 (1): V8690_03695 [WWT93692.1]
GH106 (1): V8690_03820 [WWT93715.1]
GH114 (1): V8690_11070 [WWT94982.1]
GH115 (1): V8690_05005 [WWT93918.1]
GH135 (1): V8690_11075 [WWT94983.1]
GH146 (1): V8690_04360 [WWT93804.1]
GH154 (2): V8690_33995 [WWT98883.1]; V8690_03630 [WWT93683.1]
GH159 (1): V8690_37120 [WWT99392.1]
GH171 (1): V8690_08065 [WWT94458.1]
GH176 (3): V8690_00960 [WWT93241.1]; V8690_31885 [WWU00465.1]; V8690_13465 [WWT95388.1]
GH178 (1): V8690_12385 [WWT95205.1]
GH184 (1): V8690_28180 [WWT97898.1]
GHnc (12): V8690_14810 [WWT95613.1]; V8690_02920 [WWT93556.1]; V8690_11735 [WWT95098.1]; V8690_10060 [WWT94796.1]; V8690_08710 [WWT94566.1]; V8690_27770 [WWT97824.1]; V8690_09510 [WWT94702.1]; V8690_17095 [WWT96007.1]; V8690_23245 [WWT97064.1]; V8690_28390 [WWT97932.1]; V8690_21530 [WWT96758.1]; V8690_26770 [WWT97657.1]
GHnc+CBM50 (4): V8690_16820 [WWT95957.1]; V8690_08420 [WWT94518.1]; V8690_16815 [WWT95956.1]; V8690_38595 [WWT99637.1]
GT1 (4): V8690_40915 [WWU00033.1]; V8690_41100 [WWU00063.1]; V8690_02430 [WWT93478.1]; V8690_00445 [WWT93156.1]
GT2 (28): V8690_09500 [WWT94700.1]; V8690_25700 [WWT97468.1]; V8690_22830 [WWT96991.1]; V8690_15495 [WWT95725.1]; V8690_20535 [WWT96592.1]; V8690_20370 [WWT96563.1]; V8690_25380 [WWT97415.1]; V8690_27495 [WWT97779.1]; V8690_06525 [WWT94184.1]; V8690_16535 [WWT95909.1]; V8690_13980 [WWT95478.1]; V8690_16195 [WWT95848.1]; V8690_35170 [WWT99070.1]; V8690_16200 [WWT95849.1]; V8690_27070 [WWT97707.1]; V8690_16235 [WWT95855.1]; V8690_22265 [WWT96890.1]; V8690_39940 [WWT99864.1]; V8690_00785 [WWT93211.1]; V8690_33095 [WWT98727.1]; V8690_34285 [WWT98930.1]; V8690_27485 [WWT97777.1]; V8690_37940 [WWT99526.1]; V8690_16270 [WWT95862.1]; V8690_17935 [WWT96154.1]; V8690_08260 [WWT94493.1]; V8690_03345 [WWT93628.1]; V8690_16205 [WWT95850.1]
GT4 (27): V8690_35155 [WWT99067.1]; V8690_40845 [WWU00020.1]; V8690_08565 [WWT94543.1]; V8690_18125 [WWT96187.1]; V8690_12995 [WWT95313.1]; V8690_40825 [WWU00016.1]; V8690_19190 (MshA) [WWT96367.1]; V8690_18530 [WWT96255.1]; V8690_07090 [WWT94290.1]; V8690_11085 (PelF) [WWT94985.1]; V8690_06450 [WWT94173.1]; V8690_14795 [WWU00305.1]; V8690_06445 [WWT94172.1]; V8690_37985 [WWT99535.1]; V8690_40860 [WWU00023.1]; V8690_28370 [WWT97930.1]; V8690_18520 [WWT96253.1]; V8690_38610 (GlgA) [WWT99640.1]; V8690_12395 [WWT95207.1]; V8690_18485 [WWT96247.1]; V8690_02515 (MshA) [WWT93491.1]; V8690_36585 [WWT99307.1]; V8690_03565 [WWT93671.1]; V8690_34305 [WWT98933.1]; V8690_10830 [WWT94937.1]; V8690_18445 (fragment) [WWT96240.1]; V8690_40830 [WWU00017.1]
GT9 (2): V8690_34320 (fragment) [WWU00488.1]; V8690_00775 [WWT93209.1]
GT20 (1): V8690_18930 [WWT96321.1]
GT35 (1): V8690_30040 [WWT98213.1]
GT39 (1): V8690_17115 [WWT96011.1]
GT51 (6): V8690_04540 [WWT93837.1]; V8690_20905 [WWT96658.1]; V8690_24100 [WWT97198.1]; V8690_27820 [WWT97833.1]; V8690_15745 [WWT95769.1]; V8690_35190 [WWT99072.1]
GT81 (1): V8690_18925 [WWT96320.1]
GT87 (1): V8690_02190 [WWT93443.1]
GT89 (1): V8690_16210 [WWT95851.1]
GT119 (4): V8690_10560 (FtsW) [WWT94888.1]; V8690_14115 (RodA) [WWT95502.1]; V8690_21175 [WWT96705.1]; V8690_29070 [WWT98050.1]
GTnc (8): V8690_34300 [WWT98932.1]; V8690_16465 [WWT95896.1]; V8690_08265 [WWT94494.1]; V8690_37955 [WWT99529.1]; V8690_24335 [WWT97237.1]; V8690_00770 [WWT93208.1]; V8690_08370 [WWT94509.1]; V8690_37550 [WWU00538.1]
PL1 (4): V8690_04295 [WWT93794.1]; V8690_09210 [WWT94656.1]; V8690_09160 [WWT94647.1]; V8690_09175 [WWT94650.1]
PL1+CE8 (2): V8690_09190 [WWT94653.1]; V8690_19470 [WWT96419.1]
PL3 (2): V8690_04300 [WWT93795.1]; V8690_09140 [WWT94643.1]
PL4 (1): V8690_27915 [WWT97850.1]
PL9 (3): V8690_38845 [WWT99684.1]; V8690_09145 [WWT94644.1]; V8690_01830 [WWT93388.1]
PL11 (3): V8690_29110 [WWT98056.1]; V8690_02490 [WWU00179.1]; V8690_36130 [WWT99223.1]
PL26 (1): V8690_07170 [WWT94304.1]
PL42 (1): V8690_39475 [WWT99789.1]
CE1+CBM2 (1): V8690_04285 [WWU00202.1]
CE3+CBM2 (1): V8690_03700 [WWT93693.1]
CE4 (1): V8690_27905 [WWT97848.1]
CE4+GT2 (2): V8690_16060 [WWT95825.1]; V8690_25520 [WWT97437.1]
CE5 (1): V8690_40400 [WWT99941.1]
CE7 (2): V8690_32990 [WWT98713.1]; V8690_02135 [WWT93437.1]
CE8 (2): V8690_09165 [WWT94648.1]; V8690_09170 [WWT94649.1]
CE9 (1): V8690_18955 (NagA) [WWT96326.1]
CE12 (4): V8690_02475 [WWT93485.1]; V8690_09180 [WWT94651.1]; V8690_02480 [WWT93486.1]; V8690_33990 [WWT98882.1]
CE14 (1): V8690_27465 (McA) [WWT97774.1]
CEnc+CEnc (1): V8690_05030 [WWT93923.1]
AA10 (3): V8690_33535 [WWT98807.1]; V8690_00665 [WWT93190.1]; V8690_15470 [WWT95722.1]
AA10+CBM2 (1): V8690_32980 [WWT98711.1]
CBM2 (1): V8690_34175 [WWT98913.1]
CBM2+GH18 (1): V8690_29605 [WWT98139.1]
CBM2+GH48 (1): V8690_36140 [WWT99225.1]
CBM2+GH6 (1): V8690_36145 [WWT99226.1]
CBM3+GHnc (1): V8690_33105 [WWT98729.1]
CBM4+GH9 (1): V8690_39760 [WWT99834.1]
CBM6 (2): V8690_36275 [WWT99249.1]; V8690_16120 [WWT95836.1]
CBM12 (1): V8690_00725 [WWT93201.1]
CBM13 (3): V8690_17060 [WWT96000.1]; V8690_41460 [WWU00129.1]; V8690_01810 [WWT93386.1]
CBM13+CEnc (1): V8690_04585 [WWU00206.1]
CBM13+GH62 (1): V8690_04595 [WWT93847.1]
CBM32+GH53 (1): V8690_01815 [WWT93387.1]
CBM35 (1): V8690_18965 [WWT96328.1]
CBM35+CBM35+CBM35+GH39 (2): V8690_03740 [WWT93701.1]; V8690_35435 [WWT99114.1]
CBM35+GH39+CBM35+CBM35 (1): V8690_14050 [WWT95491.1]
CBM35+PL9 (1): V8690_21955 [WWT96837.1]
CBM42 (1): V8690_09435 [WWT94687.1]
CBM48+GH13 (6): V8690_01055 (GlgX) [WWT93257.1]; V8690_33615 (GlgX) [WWT98819.1]; V8690_30085 (GlgX) [WWT98221.1]; V8690_01085 (GlgB) [WWT93263.1]; V8690_33590 (TreZ) [WWT98815.1]; V8690_30015 (GlgB) [WWT98209.1]
CBM50 (1): V8690_37640 [WWT99480.1]
CBM50+GHnc (1): V8690_25715 [WWT97471.1]
CBM61+GH53 (1): V8690_02255 [WWT93453.1]
CBM63 (1): V8690_33970 [WWT98880.1]
CBM66 (1): V8690_35230 (fragment) [WWU00506.1]
CBM66+CBM66+CBM66+GH32 (1): V8690_35235 [WWT99077.1]
CBMnc (4): V8690_39790 [WWT99840.1]; V8690_05925 [WWT94083.1]; V8690_19735 [WWT96463.1]; V8690_39735 [WWT99831.1]

This is Streptomyces sp. DG1A-41.